Isoprenoid biosynthesis in Cronobacter sakazakii ATCC 29544

Genome GCF_000982825.1 (Gammaproteobacteria); 13 of 18 orthologous groups present.

- GlpA, Glycerol-3-phosphate dehydrogenase (COG0578; EC 1.1.5.3): CSK29544_RS06000 (WP_007899831.1, 505 aa)
- GpsA, Glycerol-3-phosphate dehydrogenase (COG0240; EC 1.1.1.94): CSK29544_RS05195 (WP_004388494.1, 339 aa)
- DAK1, Dihydroxyacetone kinase (COG2376; EC 2.7.1.29;EC 2.7.1.121): CSK29544_RS01900 (WP_029039486.1, 547 aa)
- GldA, Glycerol dehydrogenase (COG0371; EC 1.1.1.6): CSK29544_RS10015 (WP_007893789.1, 362 aa)
- Idi, Isopentenyldiphosphate isomerase (COG1443; EC 5.3.3.2): CSK29544_RS11035 (WP_004387823.1, 194 aa)
- LldD, Isopentenyl-diphosphate delta-isomerase (COG1304; EC 5.3.3.2): CSK29544_RS04085 (WP_004385743.1, 401 aa), CSK29544_RS07945 (WP_029039009.1, 347 aa)
- Dxr, 1-deoxy-D-xylulose 5-phosphate reductoisomerase (COG0743; EC 1.1.1.267): CSK29544_RS00485 (WP_007896699.1, 398 aa)
- IspA, Geranylgeranyl pyrophosphate synthase (COG0142; EC 2.5.1.10): CSK29544_RS02655 (WP_012125964.1, 323 aa), CSK29544_RS07950 (WP_029039010.1, 301 aa), CSK29544_RS20425 (WP_007781336.1, 299 aa)
- IspD, 2-C-methyl-D-erythritol 4-phosphate cytidylyltransferase (COG1211; EC 2.7.7.60): CSK29544_RS08870 (WP_007894555.1, 236 aa)
- IspE, 4-diphosphocytidyl-2-C-methyl-D-erythritol 2-phosphate synthase (COG1947; EC 2.7.1.148): CSK29544_RS13790 (WP_029039143.1, 288 aa)
- IspF, 2-C-methyl-D-erythritol 2,4-cyclodiphosphate synthase (COG0245; EC 4.6.1.12): CSK29544_RS08875 (WP_007851809.1, 159 aa)
- IspG, 4-hydroxy-3-methylbut-2-enyl diphosphate synthase IspG/GcpE (COG0821; EC 1.17.7.1;EC 1.17.7.3): CSK29544_RS09695 (WP_004386976.1, 372 aa)
- IspH, 4-Hydroxy-3-methylbut-2-enyl diphosphate reductase IspH (COG0761; EC 1.17.7.4): CSK29544_RS01190 (WP_014729624.1, 316 aa)
Not found in this genome: PksG (COG3425), HMG1 (COG1257), ERG12 (COG1577), ERG8 (COG3890), MVD1 (COG3407)
